folate polyglutamylation

Organism: Prunus persica
Source: PpersicaCyc enzyme list, placed on PMN pathways by enzyme name (computationally predicted pathway/genome database)

Reaction steps:
1. a tetrahydrofolate + ATP + formate <=> an N10-formyltetrahydrofolate + ADP + phosphate (EC 6.3.4.3; FORMATETHFLIG-RXN)
   enzyme: formate:tetrahydropteroylpolyglutamate ligase, encoded by Prupe.6G013000
2. an N10-formyltetrahydrofolate + L-glutamate + ATP => an N10-formyltetrahydrofolate + ADP + phosphate (EC 6.3.2.17; FORMYLTHFGLUSYNTH-RXN)
   enzyme: 10-formyl-tetrahydrofolylpolyglutamate synthetase, encoded by Prupe.2G241100, Prupe.7G049800
3. L-serine + a tetrahydrofolate <=> glycine + a 5,10-methylenetetrahydrofolate + H2O (EC 2.1.2.1; GLYOHMETRANS-RXN)
   enzyme: 5,10-methylenetetrahydrofolate:glycine hydroxymethyltransferase, encoded by Prupe.1G507600, Prupe.6G209100, Prupe.1G539400, Prupe.1G165100, Prupe.6G167300, Prupe.1G507500, Prupe.8G013000, Prupe.3G165800
4. a 5,10-methylenetetrahydrofolate + L-glutamate + ATP => a 5,10-methylenetetrahydrofolate + ADP + phosphate (EC 6.3.2.17; RXN0-2921)
   no enzyme is linked to this step in the database
5. a tetrahydrofolate + L-glutamate + ATP => a tetrahydrofolate + ADP + phosphate (EC 6.3.2.17; FOLYLPOLYGLUTAMATESYNTH-RXN)
   enzyme: folylpoly-alpha-glutamate synthetase, encoded by Prupe.2G241100, Prupe.7G049800

Genes (11): Prupe.6G013000, Prupe.2G241100, Prupe.7G049800, Prupe.1G507600, Prupe.6G209100, Prupe.1G539400, Prupe.1G165100, Prupe.6G167300, Prupe.1G507500, Prupe.8G013000, Prupe.3G165800

Identifier: PWY-2161
Pathway class: Folate Biosynthesis
Evidence in the reference record: experimental

Summary (from the reference record of this pathway):
General background: Folates act as carriers of one-carbon units in bacterial, mammalian and plant tissues and have been found central to the biosynthesis of various elemental compounds, including glycine, methionine, formylmethionine, thymidylate, pantothenate and purine nucleotides [PMID 11337394]. Polyglutamylation of folates up to seven glutamates appears to be crucial since the turnover rate of those compounds is markedly increased [PMID 9190084] and meets the high demands for folates as observed in plants [PMID 11960743]. The turnover of polyglutamylated folates is realized in various pathways (see folate polyglutamylation II) ensuring the recycling and interconversion of those at high costs produced metabolites. The broad variety of folates biosynthesized in tetrahydrofolate biosynthesis II or folate transformations II form the substrates for the polyglutamylation (this pathway) and the pathway transforming the various folate species (see folate transformations I). About the pathway: Polyglutamylation probably takes place after the reduction step of dihydrofoalate to tetrahydrofolate inclusive the subsequent conversion of related derivatives. The addition of glutamate residues to folate occurs via γ-carboxy-links that represent a specific bond which cannot be cleaved by peptidases or proteases specific for α-carboxyl-linked peptide bonds and require the catalytic specificity of gamma-glutamyl hydrolase. The serine hydroxymethyltransferase converts 5,10-methylene-THF to tetrahydrofolate and possesses also a second catalytic activity converting 5,10-methenyl-tetrahydrofolate to 5-formyl-tetrahydrofolate in the presence of glycine [PMID 2201683] [PMID 1536856]. In the next reaction(s) folylpolyglutamate synthase catalyzes the stepwise formation of polyglutamates from various folates [PMID 11752472] which range from terahydrofolate polyglutamates over N10formyl-tetrahydrofolates to 5,10-methylene-tetrahydrofolates. The intermediary step of the reversible formation of N10formyl-tetrahydrofolate from tetrahydrofolate is carried out by formate-tetrahydrofolate ligase (syn. 10-formyl-THF synthetase) which has been demonstrated to possess a monofunctional activity in plants in contrast to the trifunctional complex in other eucaryotes [PMID 1644815] [PMID 12668769].
